Photobacterium_phosphoreum_A38_bc82__testmultiplegenomes.RAST.fbamodel (TheMEMOLab/SalmonMicrobialGenomeAtlas_SMGA), a genome-scale metabolic model of Photobacterium phosphoreum: subsystems with one or two reactions
The model file names no subsystems; reactions are grouped by the subsystem or pathway that their identifiers have in BiGG, VMH, KEGG or MetaCyc, so a group may be only a fragment of its pathway.

1. sn glycerol 3 phosphate ubiquinone 8 oxidoreductase, EC 1.1.5.3, 1.1.99.5
   Glycerol-3-phosphate + Ubiquinone-8 -> Glycerone-phosphate + Ubiquinol-8  (cytosol_0)
   Genes: Photobacterium_phosphoreum_A38_bc82__testmultiplegenomes.RAST.CDS.2552 or (Photobacterium_phosphoreum_A38_bc82__testmultiplegenomes.RAST.CDS.300 or Photobacterium_phosphoreum_A38_bc82__testmultiplegenomes.RAST.CDS.299) or (Photobacterium_phosphoreum_A38_bc82__testmultiplegenomes.RAST.CDS.301 and (Photobacterium_phosphoreum_A38_bc82__testmultiplegenomes.RAST.CDS.302 or Photobacterium_phosphoreum_A38_bc82__testmultiplegenomes.RAST.CDS.303))
2. anaerobic glycerol 3 phosphate dehydrogenase, EC 1.1.5.3, 1.1.99.5
   Glycerol-3-phosphate + 2-Demethylmenaquinone 8 -> Glycerone-phosphate + 2-Demethylmenaquinol 8  (cytosol_0)
   Genes: Photobacterium_phosphoreum_A38_bc82__testmultiplegenomes.RAST.CDS.2552 or ((Photobacterium_phosphoreum_A38_bc82__testmultiplegenomes.RAST.CDS.303 or Photobacterium_phosphoreum_A38_bc82__testmultiplegenomes.RAST.CDS.302) and Photobacterium_phosphoreum_A38_bc82__testmultiplegenomes.RAST.CDS.301)
Subsystem: glycerol-3-phosphate to cytochrome bo oxidase electron transfer

1. diphosphate phosphohydrolase, EC 3.6.1.1
   H2O + PPi -> 2 Phosphate + H+  (cytosol_0)
   Genes: Photobacterium_phosphoreum_A38_bc82__testmultiplegenomes.RAST.CDS.2099 or Photobacterium_phosphoreum_A38_bc82__testmultiplegenomes.RAST.CDS.514
Subsystem: (aminomethyl)phosphonate degradation

1. ATP:acetate phosphotransferase, EC 2.7.2.1, 2.7.2.15
   ATP + Acetate <-> ADP + Acetylphosphate  (cytosol_0)
   Genes: Photobacterium_phosphoreum_A38_bc82__testmultiplegenomes.RAST.CDS.3249 or Photobacterium_phosphoreum_A38_bc82__testmultiplegenomes.RAST.CDS.3484 or Photobacterium_phosphoreum_A38_bc82__testmultiplegenomes.RAST.CDS.3483
2. acetyl CoA phosphate acetyltransferase, EC 2.3.1.8
   Phosphate + Acetyl-CoA <-> CoA + Acetylphosphate  (cytosol_0)
   Genes: Photobacterium_phosphoreum_A38_bc82__testmultiplegenomes.RAST.CDS.3248
Subsystem: Taurine and hypotaurine metabolism

1. Formate-hydrogen lyase
   Formate + H+ -> CO2 + H2  (cytosol_0)
   Genes: Photobacterium_phosphoreum_A38_bc82__testmultiplegenomes.RAST.CDS.4659 or Photobacterium_phosphoreum_A38_bc82__testmultiplegenomes.RAST.CDS.4657 or Photobacterium_phosphoreum_A38_bc82__testmultiplegenomes.RAST.CDS.4658 or Photobacterium_phosphoreum_A38_bc82__testmultiplegenomes.RAST.CDS.4656
Subsystem: mixed acid fermentation

1. glycerol transport in/out via diffusion reversible
   Glycerol [cytosol_0] <-> Glycerol [extracellular_0]
   Genes: Photobacterium_phosphoreum_A38_bc82__testmultiplegenomes.RAST.CDS.1279 or Photobacterium_phosphoreum_A38_bc82__testmultiplegenomes.RAST.CDS.2649
Subsystem: glycerol degradation I

1. D-glucose transport in via proton symport
   D-Glucose [extracellular_0] + H+ [extracellular_0] -> D-Glucose [cytosol_0] + H+ [cytosol_0]
   Genes: Photobacterium_phosphoreum_A38_bc82__testmultiplegenomes.RAST.CDS.3560 or Photobacterium_phosphoreum_A38_bc82__testmultiplegenomes.RAST.CDS.3559
Subsystem: 1,3-propanediol biosynthesis (engineered)

1. propanoyl CoA NADP plus 2 oxidoreductase, EC 1.3.1.-, 1.3.1.84
   NADPH + Acrylyl-CoA <-> NADP + Propionyl-CoA  (cytosol_0)
   Genes: Photobacterium_phosphoreum_A38_bc82__testmultiplegenomes.RAST.CDS.2449 or Photobacterium_phosphoreum_A38_bc82__testmultiplegenomes.RAST.CDS.2448
2. Succinate:(acceptor) oxidoreductase, EC 1.3.99.1
   FAD + Succinate + H+ -> Fumarate + FADH2  (cytosol_0)
   Genes: Photobacterium_phosphoreum_A38_bc82__testmultiplegenomes.RAST.CDS.1381 or Photobacterium_phosphoreum_A38_bc82__testmultiplegenomes.RAST.CDS.1382 or Photobacterium_phosphoreum_A38_bc82__testmultiplegenomes.RAST.CDS.2177 or Photobacterium_phosphoreum_A38_bc82__testmultiplegenomes.RAST.CDS.2178
Subsystem: Carbon fixation pathways in prokaryotes

1. Superoxide:superoxide oxidoreductase, EC 1.15.1.1
   O2 + H2O2 -> 2 H+ + 2 O2-  (cytosol_0)
   Genes: (Photobacterium_phosphoreum_A38_bc82__testmultiplegenomes.RAST.CDS.690 or Photobacterium_phosphoreum_A38_bc82__testmultiplegenomes.RAST.CDS.4425) or Photobacterium_phosphoreum_A38_bc82__testmultiplegenomes.RAST.CDS.75
Subsystem: superoxide radicals degradation

1. F1 ATPase, EC 3.6.3.14, 7.1.2.2
   ADP [cytosol_0] + Phosphate [cytosol_0] + 4 H+ [extracellular_0] <-> H2O [cytosol_0] + ATP [cytosol_0] + 3 H+ [cytosol_0]
   Genes: (Photobacterium_phosphoreum_A38_bc82__testmultiplegenomes.RAST.CDS.3532 or Photobacterium_phosphoreum_A38_bc82__testmultiplegenomes.RAST.CDS.2406 or Photobacterium_phosphoreum_A38_bc82__testmultiplegenomes.RAST.CDS.2405) or (Photobacterium_phosphoreum_A38_bc82__testmultiplegenomes.RAST.CDS.3531 or Photobacterium_phosphoreum_A38_bc82__testmultiplegenomes.RAST.CDS.2407) or ((Photobacterium_phosphoreum_A38_bc82__testmultiplegenomes.RAST.CDS.2402 or Photobacterium_phosphoreum_A38_bc82__testmultiplegenomes.RAST.CDS.3536) and (Photobacterium_phosphoreum_A38_bc82__testmultiplegenomes.RAST.CDS.2409 or Photobacterium_phosphoreum_A38_bc82__testmultiplegenomes.RAST.CDS.3529) and (Photobacterium_phosphoreum_A38_bc82__testmultiplegenomes.RAST.CDS.2400 or Photobacterium_phosphoreum_A38_bc82__testmultiplegenomes.RAST.CDS.2399 or Photobacterium_phosphoreum_A38_bc82__testmultiplegenomes.RAST.CDS.3538) and (Photobacterium_phosphoreum_A38_bc82__testmultiplegenomes.RAST.CDS.2403 or Photobacterium_phosphoreum_A38_bc82__testmultiplegenomes.RAST.CDS.3534 or Photobacterium_phosphoreum_A38_bc82__testmultiplegenomes.RAST.CDS.3535) and (Photobacterium_phosphoreum_A38_bc82__testmultiplegenomes.RAST.CDS.2401 or Photobacterium_phosphoreum_A38_bc82__testmultiplegenomes.RAST.CDS.3537) and (Photobacterium_phosphoreum_A38_bc82__testmultiplegenomes.RAST.CDS.2404 or Photobacterium_phosphoreum_A38_bc82__testmultiplegenomes.RAST.CDS.3533)) or (Photobacterium_phosphoreum_A38_bc82__testmultiplegenomes.RAST.CDS.2408 or Photobacterium_phosphoreum_A38_bc82__testmultiplegenomes.RAST.CDS.3530)
Subsystem: ATP biosynthesis

1. D-lactate dehydrogenase, EC 1.1.-.-, 1.1.2.4, 1.1.5.-
   D-Lactate + Ubiquinone-8 -> Pyruvate + Ubiquinol-8  (cytosol_0)
   Genes: Photobacterium_phosphoreum_A38_bc82__testmultiplegenomes.RAST.CDS.205
Subsystem: superpathway of methylglyoxal degradation

1. dihydronicotinamide adenine dinucleotide coenzyme Q reductase, EC 1.6.5.2, 1.6.5.3, 1.6.5.9
   NADH + H+ + Ubiquinone-8 -> NAD + Ubiquinol-8  (cytosol_0)
   Genes: (Photobacterium_phosphoreum_A38_bc82__testmultiplegenomes.RAST.CDS.154 or Photobacterium_phosphoreum_A38_bc82__testmultiplegenomes.RAST.CDS.352 or Photobacterium_phosphoreum_A38_bc82__testmultiplegenomes.RAST.CDS.155 or Photobacterium_phosphoreum_A38_bc82__testmultiplegenomes.RAST.CDS.1156 or Photobacterium_phosphoreum_A38_bc82__testmultiplegenomes.RAST.CDS.1155 or Photobacterium_phosphoreum_A38_bc82__testmultiplegenomes.RAST.CDS.1760) or Photobacterium_phosphoreum_A38_bc82__testmultiplegenomes.RAST.CDS.554
2. fumarate reductase complex ie FRD involved in anaerobic respiration repressed in aerobic respiration, EC 1.3.5.1, 1.3.99.1
   Succinate + Ubiquinone-8 -> Fumarate + Ubiquinol-8  (cytosol_0)
   Genes: Photobacterium_phosphoreum_A38_bc82__testmultiplegenomes.RAST.CDS.2175 or (Photobacterium_phosphoreum_A38_bc82__testmultiplegenomes.RAST.CDS.2177 and Photobacterium_phosphoreum_A38_bc82__testmultiplegenomes.RAST.CDS.2178 and Photobacterium_phosphoreum_A38_bc82__testmultiplegenomes.RAST.CDS.1381 and Photobacterium_phosphoreum_A38_bc82__testmultiplegenomes.RAST.CDS.1382) or Photobacterium_phosphoreum_A38_bc82__testmultiplegenomes.RAST.CDS.1379 or Photobacterium_phosphoreum_A38_bc82__testmultiplegenomes.RAST.CDS.1380 or Photobacterium_phosphoreum_A38_bc82__testmultiplegenomes.RAST.CDS.2176
Subsystem: aerobic respiration I (cytochrome c)

1. ATP:Sedoheptulose 7-phosphate 1-phosphotransferase, EC 2.7.1.11
   ATP + Sedoheptulose7-phosphate -> ADP + H+ + Sedoheptulose 1,7-bisphosphate  (cytosol_0)
   Genes: Photobacterium_phosphoreum_A38_bc82__testmultiplegenomes.RAST.CDS.2639 or Photobacterium_phosphoreum_A38_bc82__testmultiplegenomes.RAST.CDS.2638
Subsystem: sedoheptulose bisphosphate bypass

1. D glucose 6 phosphate NADP plus 1 oxidoreductase, EC 1.1.1.363, 1.1.1.49
   NADP + D-glucose-6-phosphate -> NADPH + H+ + 6-phospho-D-glucono-1-5-lactone  (cytosol_0)
   Genes: Photobacterium_phosphoreum_A38_bc82__testmultiplegenomes.RAST.CDS.333 or Photobacterium_phosphoreum_A38_bc82__testmultiplegenomes.RAST.CDS.332
Subsystem: pentose phosphate pathway (oxidative branch) I

1. S 2 Hydroxy 2 methyl 3 oxobutanoate carboxy lyase, EC 4.1.1.5
   H+ + (2S)-2-hydroxy-2-methyl-3-oxobutanoate -> CO2 + (-)-acetoin  (cytosol_0)
   Genes: Photobacterium_phosphoreum_A38_bc82__testmultiplegenomes.RAST.CDS.355
2. Acetoacetate:CoA ligase (AMP-forming), EC 6.2.1.16
   ATP + CoA + Acetoacetate -> PPi + AMP + H+ + Acetoacetyl-CoA  (cytosol_0)
   Genes: Photobacterium_phosphoreum_A38_bc82__testmultiplegenomes.RAST.CDS.2048 or Photobacterium_phosphoreum_A38_bc82__testmultiplegenomes.RAST.CDS.1355 or Photobacterium_phosphoreum_A38_bc82__testmultiplegenomes.RAST.CDS.3592
Subsystem: Butanoate metabolism

1. rxn46184_c0, EC 1.2.7.12
   H2O + Formyl-methanofurans + 2 Oxidizedferredoxin <-> CO2 + H+ + Methanofurans + 2 Reducedferredoxin  (cytosol_0)
   Genes: Photobacterium_phosphoreum_A38_bc82__testmultiplegenomes.RAST.CDS.1744 or Photobacterium_phosphoreum_A38_bc82__testmultiplegenomes.RAST.CDS.312
Subsystem: methanogenesis from H2 and CO2

1. Isochorismate pyruvate-hydrolase, EC 3.3.2.1
   H2O + Isochorismate -> Pyruvate + 2,3-Dihydroxy-2,3-dihydrobenzoate  (cytosol_0)
   Genes: Photobacterium_phosphoreum_A38_bc82__testmultiplegenomes.RAST.CDS.441 or Photobacterium_phosphoreum_A38_bc82__testmultiplegenomes.RAST.CDS.406
Subsystem: Biosynthesis of siderophore group nonribosomal peptides

1. maltose glucohydrolase, EC 3.2.1.20
   H2O + Maltose -> 2 D-Glucose  (cytosol_0)
   Genes: Photobacterium_phosphoreum_A38_bc82__testmultiplegenomes.RAST.CDS.4075
Subsystem: Starch and sucrose metabolism

1. S ribosylhomocysteine lyase, EC 4.4.1.21
   S-Ribosylhomocysteine -> Homocysteine + 4-5-dihydroxy-2-3-pentanedione  (cytosol_0)
   Genes: Photobacterium_phosphoreum_A38_bc82__testmultiplegenomes.RAST.CDS.3031
Subsystem: S-adenosyl-L-methionine cycle I

1. D arabinose 5 phosphate aldose ketose isomerase, EC 5.3.1.13
   D-Arabinose5-phosphate <-> D-Ribulose5-phosphate  (cytosol_0)
   Genes: Photobacterium_phosphoreum_A38_bc82__testmultiplegenomes.RAST.CDS.2812 or Photobacterium_phosphoreum_A38_bc82__testmultiplegenomes.RAST.CDS.3313
Subsystem: superpathway of (Kdo)2-lipid A biosynthesis

1. 2-deoxy-D-gluconate 3-dehydrogenase, EC 1.1.1.125
   NAD + 2-Deoxy-D-gluconate <-> NADH + H+ + 3-Dehydro-2-deoxy-D-gluconate  (cytosol_0)
   Genes: Photobacterium_phosphoreum_A38_bc82__testmultiplegenomes.RAST.CDS.4798
Subsystem: 2-deoxy-D-glucose 6-phosphate degradation

1. Spermidine acetyltransferase, EC 2.3.1.57
   Acetyl-CoA + Spermidine -> CoA + H+ + N1-Acetylspermidine  (cytosol_0)
   Genes: Photobacterium_phosphoreum_A38_bc82__testmultiplegenomes.RAST.CDS.4116
Subsystem: spermine and spermidine degradation I

1. 1D myo Inositol 1 phosphate phosphohydrolase, EC 3.1.3.25
   H2O + Inositol 1-phosphate -> Phosphate + L-Inositol  (cytosol_0)
   Genes: Photobacterium_phosphoreum_A38_bc82__testmultiplegenomes.RAST.CDS.1730
2. 1D myo Inositol 4 phosphate phosphohydrolase, EC 3.1.3.25
   H2O + Inositol 4-phosphate -> Phosphate + L-Inositol  (cytosol_0)
   Genes: Photobacterium_phosphoreum_A38_bc82__testmultiplegenomes.RAST.CDS.1730
Subsystem: Inositol phosphate metabolism

1. lauroyl CoA hydrolase, EC 3.1.2.2
   H2O + Lauroyl-CoA -> CoA + H+ + ddca  (cytosol_0)
   Genes: Photobacterium_phosphoreum_A38_bc82__testmultiplegenomes.RAST.CDS.1483
Subsystem: sporopollenin precursors biosynthesis

1. (5-Glutamyl)-peptide:amino-acid 5-glutamyltransferase, EC 2.3.2.2
   L-Glutamate + L-3-Cyanoalanine <-> H2O + gamma-Glutamyl-beta-cyanoalanine  (cytosol_0)
   Genes: Photobacterium_phosphoreum_A38_bc82__testmultiplegenomes.RAST.CDS.2307 or Photobacterium_phosphoreum_A38_bc82__testmultiplegenomes.RAST.CDS.2308
Subsystem: Cyanoamino acid metabolism

1. (2-Aminoethyl)phosphonate:pyruvate aminotransferase, EC 2.6.1.37
   Pyruvate + Ciliatine <-> L-Alanine + Phosphonoacetaldehyde  (cytosol_0)
   Genes: Photobacterium_phosphoreum_A38_bc82__testmultiplegenomes.RAST.CDS.1468
2. 2-Phosphonoacetaldehyde phosphonohydrolase, EC 3.11.1.1
   H2O + Phosphonoacetaldehyde -> Phosphate + H+ + Acetaldehyde  (cytosol_0)
   Genes: Photobacterium_phosphoreum_A38_bc82__testmultiplegenomes.RAST.CDS.1469
Subsystem: Phosphonate and phosphinate metabolism

1. L Aspartate 4 semialdehyde hydro lyase adding pyruvate and cyclizing, EC 4.2.1.52
   Pyruvate + L-Aspartate4-semialdehyde -> 2 H2O + H+ + Dihydrodipicolinate  (cytosol_0)
   Genes: Photobacterium_phosphoreum_A38_bc82__testmultiplegenomes.RAST.CDS.3175
Subsystem: L-lysine biosynthesis I

1. acyl CoA sn glycerol 3 phosphate 1 O acyltransferase, EC 2.3.1.15
   Glycerol-3-phosphate + strcoa -> CoA + 1-octadecanoyl-sn-glycerol 3-phosphate  (cytosol_0)
   Genes: Photobacterium_phosphoreum_A38_bc82__testmultiplegenomes.RAST.CDS.2557 or Photobacterium_phosphoreum_A38_bc82__testmultiplegenomes.RAST.CDS.2556
Subsystem: superpathway of phospholipid biosynthesis I (bacteria)

1. 5 Carboxymethyl 2 hydroxymuconate delta2 delta4 2 oxo delta3 isomerase, EC 5.3.3.10
   5-Carboxymethyl-2-hydroxymuconate <-> 5-Carboxy-2-oxohept-3-enedioate  (cytosol_0)
   Genes: Photobacterium_phosphoreum_A38_bc82__testmultiplegenomes.RAST.CDS.442
Subsystem: Tyrosine metabolism

1. ATP:lipoate adenylyltransferase, EC 2.7.7.63
   ATP + Lipoate -> PPi + Lipoyl-AMP  (cytosol_0)
   Genes: Photobacterium_phosphoreum_A38_bc82__testmultiplegenomes.RAST.CDS.3811
2. ATP:lipoate adenylyltransferase, EC 2.7.7.63
   ATP + (R)-Lipoic acid -> PPi + Lipoyl-AMP  (cytosol_0)
   Genes: Photobacterium_phosphoreum_A38_bc82__testmultiplegenomes.RAST.CDS.3811
Subsystem: Lipoic acid metabolism

1. 2 hydroxymuconate semialdehyde formylhydrolase, EC 3.7.1.9
   Formate + H+ + Oxopent-4-enoate <-> H2O + 2-Hydroxymuconic semialdehyde  (cytosol_0)
   Genes: Photobacterium_phosphoreum_A38_bc82__testmultiplegenomes.RAST.CDS.4173
2. 4-Carboxymethylbut-3-en-4-olide enol-lactonohydrolase, EC 3.1.1.24
   H2O + 3-oxoadipate-enol-lactone -> H+ + 3-Oxoadipate  (cytosol_0)
   Genes: Photobacterium_phosphoreum_A38_bc82__testmultiplegenomes.RAST.CDS.4491
Subsystem: Benzoate degradation

1. Farnesyl diphosphate Isopentenyl diphosphate farnesyl cistransferase, EC 2.5.1.-
   Isopentenyldiphosphate + Farnesyldiphosphate -> PPi + H+ + trans,trans,cis-Geranylgeranyl diphosphate  (cytosol_0)
   Genes: Photobacterium_phosphoreum_A38_bc82__testmultiplegenomes.RAST.CDS.3111 or Photobacterium_phosphoreum_A38_bc82__testmultiplegenomes.RAST.CDS.3112
Subsystem: rubber biosynthesis

1. heptosyltransferase I (LPS core synthesis), EC 2.4.-.-
   ADP-L-glycero-D-manno-heptose + 3 H+ + kdo2-lipid a -> heptosyl-kdo2-lipidA + ADP  (cytosol_0)
   Genes: unknown gene
2. heptosyltransferase II (LPS core synthesis), EC 2.-.-.-
   ADP-L-glycero-D-manno-heptose + heptosyl-kdo2-lipidA <-> ADP + heptosyl-heptosyl-kdo2-lipidA  (cytosol_0)
   Genes: Photobacterium_phosphoreum_A38_bc82__testmultiplegenomes.RAST.CDS.2607
Subsystem: Lipid A-core biosynthesis (E. coli K-12)

1. Phosphoenolpyruvate:glycerone phosphotransferase, EC 2.7.1.121
   Phosphoenolpyruvate + Glycerone <-> Pyruvate + Glycerone-phosphate  (cytosol_0)
   Genes: Photobacterium_phosphoreum_A38_bc82__testmultiplegenomes.RAST.CDS.1614
Subsystem: glycerol degradation V

1. S-(hydroxymethyl)glutathione:NADP+ oxidoreductase, EC 1.1.1.284
   NADP + S-(Hydroxymethyl)glutathione <-> NADPH + H+ + S-Formylglutathione  (cytosol_0)
   Genes: Photobacterium_phosphoreum_A38_bc82__testmultiplegenomes.RAST.CDS.1695 or Photobacterium_phosphoreum_A38_bc82__testmultiplegenomes.RAST.CDS.348
Subsystem: formaldehyde oxidation II (glutathione-dependent)

1. rxn11040, EC 1.1.1.343, 1.1.1.44
   NAD + 6-Phospho-D-gluconate -> NADH + CO2 + D-Ribulose5-phosphate  (cytosol_0)
   Genes: Photobacterium_phosphoreum_A38_bc82__testmultiplegenomes.RAST.CDS.335
Subsystem: heterolactic fermentation

1. S-adenosyl-L-methionine:uroporphyrinogen-III C-methyltransferase, EC 2.1.1.107
   S-Adenosyl-L-methionine + UroporphyrinogenIII <-> S-Adenosyl-homocysteine + H+ + Precorrin 1  (cytosol_0)
   Genes: Photobacterium_phosphoreum_A38_bc82__testmultiplegenomes.RAST.CDS.1451 or Photobacterium_phosphoreum_A38_bc82__testmultiplegenomes.RAST.CDS.2115 or Photobacterium_phosphoreum_A38_bc82__testmultiplegenomes.RAST.CDS.381
2. S-adenosyl-L-methionine:precorrin-1 C-methyltransferase, EC 2.1.1.107
   S-Adenosyl-L-methionine + Precorrin 1 <-> S-Adenosyl-homocysteine + Precorrin 2  (cytosol_0)
   Genes: Photobacterium_phosphoreum_A38_bc82__testmultiplegenomes.RAST.CDS.381 or Photobacterium_phosphoreum_A38_bc82__testmultiplegenomes.RAST.CDS.1451 or Photobacterium_phosphoreum_A38_bc82__testmultiplegenomes.RAST.CDS.2115
Subsystem: adenosylcobalamin biosynthesis II (aerobic)

1. alanine racemase, EC 5.1.1.1
   L-Alanine <-> D-Alanine  (cytosol_0)
   Genes: Photobacterium_phosphoreum_A38_bc82__testmultiplegenomes.RAST.CDS.2141 or Photobacterium_phosphoreum_A38_bc82__testmultiplegenomes.RAST.CDS.361
2. D-AlanineD-Alanine ligase (ADP-forming), EC 6.3.2.4
   ATP + 2 D-Alanine -> ADP + Phosphate + H+ + Ala-Ala  (cytosol_0)
   Genes: Photobacterium_phosphoreum_A38_bc82__testmultiplegenomes.RAST.CDS.4198
Subsystem: D-Alanine metabolism

1. Stearoyl CoA hydrolase, EC 3.1.2.2
   H2O + strcoa -> CoA + H+ + ocdca  (cytosol_0)
   Genes: Photobacterium_phosphoreum_A38_bc82__testmultiplegenomes.RAST.CDS.1483
Subsystem: Biosynthesis of unsaturated fatty acids

1. rxn02989
   2-Amino-3-carboxymuconate semialdehyde -> H2O + Quinolinate  (cytosol_0)
   Genes: unknown gene
Subsystem: Tryptophan metabolism

1. geranylgeranyl diphosphate isopentenyl diphosphate transtransferase, EC 2.5.1.81
   Isopentenyldiphosphate + Geranylgeranyl diphosphate -> PPi + H+ + pendp  (cytosol_0)
   Genes: Photobacterium_phosphoreum_A38_bc82__testmultiplegenomes.RAST.CDS.2091
Subsystem: ophiobolin F biosynthesis

1. UDP N acetyl D glucosamine undecaprenyl phosphate N acetyl D glucosamine phosphotransferase, EC 2.7.8.33
   UDP-N-acetylglucosamine + Undecaprenylphosphate <-> UMP + Undecaprenyl diphospho N-acetyl-glucosamine  (cytosol_0)
   Genes: Photobacterium_phosphoreum_A38_bc82__testmultiplegenomes.RAST.CDS.1586
Subsystem: enterobacterial common antigen biosynthesis

1. Hg:NADP+ oxidoreductase, EC 1.16.1.1
   NADP + Hg <-> NADPH + H+ + Hg2+  (cytosol_0)
   Genes: Photobacterium_phosphoreum_A38_bc82__testmultiplegenomes.RAST.CDS.468 or Photobacterium_phosphoreum_A38_bc82__testmultiplegenomes.RAST.CDS.469 or Photobacterium_phosphoreum_A38_bc82__testmultiplegenomes.RAST.CDS.467
Subsystem: phenylmercury acetate degradation

1. ATP:selenide, water phosphotransferase, EC 2.7.9.3
   H2O + ATP + Selenide -> Phosphate + AMP + 2 H+ + Selenophosphate  (cytosol_0)
   Genes: Photobacterium_phosphoreum_A38_bc82__testmultiplegenomes.RAST.CDS.44
Subsystem: Selenocompound metabolism

1. acyl coenzyme A ligase, EC 6.2.1.3
   ATP + CoA + ocdca -> PPi + AMP + H+ + strcoa  (cytosol_0)
   Genes: Photobacterium_phosphoreum_A38_bc82__testmultiplegenomes.RAST.CDS.2048 or Photobacterium_phosphoreum_A38_bc82__testmultiplegenomes.RAST.CDS.1355 or Photobacterium_phosphoreum_A38_bc82__testmultiplegenomes.RAST.CDS.3592
2. acyl coenzyme A ligase, EC 6.2.1.3
   ATP + CoA + Myristic acid -> PPi + AMP + H+ + Myristoyl-CoA  (cytosol_0)
   Genes: Photobacterium_phosphoreum_A38_bc82__testmultiplegenomes.RAST.CDS.3592 or Photobacterium_phosphoreum_A38_bc82__testmultiplegenomes.RAST.CDS.2048 or Photobacterium_phosphoreum_A38_bc82__testmultiplegenomes.RAST.CDS.1355
Subsystem: long-chain fatty acid activation

1. 3 aminopropanal NAD plus oxidoreductase, EC 1.2.1.-, 1.2.1.19, 1.2.1.3
   NADH + 2 H+ + beta-Alanine <-> H2O + NAD + 3-Aminopropanal  (cytosol_0)
   Genes: Photobacterium_phosphoreum_A38_bc82__testmultiplegenomes.RAST.CDS.4118
2. Pantoate beta alanine ligase AMP forming, EC 6.3.2.1
   ATP + beta-Alanine + Pantoate -> PPi + AMP + 2 H+ + PAN  (cytosol_0)
   Genes: Photobacterium_phosphoreum_A38_bc82__testmultiplegenomes.RAST.CDS.2904 or Photobacterium_phosphoreum_A38_bc82__testmultiplegenomes.RAST.CDS.2903
Subsystem: beta-Alanine metabolism

1. 4-Nitrophenyl phosphate phosphohydrolase, EC 3.1.3.1, 3.1.3.2, 3.1.3.41
   H2O + 4-Nitrophenyl phosphate -> Phosphate + PNP  (cytosol_0)
   Genes: Photobacterium_phosphoreum_A38_bc82__testmultiplegenomes.RAST.CDS.1046
Subsystem: Aminobenzoate degradation

1. S dihydroorotate quinone oxidoreductase, EC 1.3.3.1, 1.3.5.2
   S-Dihydroorotate + Ubiquinone-8 -> Orotate + Ubiquinol-8  (cytosol_0)
   Genes: Photobacterium_phosphoreum_A38_bc82__testmultiplegenomes.RAST.CDS.715
Subsystem: superpathway of histidine, purine, and pyrimidine biosynthesis

1. acyl-[acyl-carrier-protein] synthetase  (n-C10:0), EC 6.2.1.20
   ATP + Decanoate + ACP -> PPi + AMP + H+ + Decanoyl-ACP  (cytosol_0)
   Genes: (Photobacterium_phosphoreum_A38_bc82__testmultiplegenomes.RAST.CDS.3898 or Photobacterium_phosphoreum_A38_bc82__testmultiplegenomes.RAST.CDS.4 or Photobacterium_phosphoreum_A38_bc82__testmultiplegenomes.RAST.CDS.3 or Photobacterium_phosphoreum_A38_bc82__testmultiplegenomes.RAST.CDS.5 or Photobacterium_phosphoreum_A38_bc82__testmultiplegenomes.RAST.CDS.3897) or (Photobacterium_phosphoreum_A38_bc82__testmultiplegenomes.RAST.CDS.3519 or Photobacterium_phosphoreum_A38_bc82__testmultiplegenomes.RAST.CDS.3520 or Photobacterium_phosphoreum_A38_bc82__testmultiplegenomes.RAST.CDS.182)
Subsystem: 9-decynoate biosynthesis

1. pyruvate carboxy lyase acetaldehyde forming, EC 4.1.1.1
   Pyruvate + H+ -> CO2 + Acetaldehyde  (cytosol_0)
   Genes: Photobacterium_phosphoreum_A38_bc82__testmultiplegenomes.RAST.CDS.3492
Subsystem: pyruvate fermentation to ethanol II

1. glycinamide ribonucleotide transformylase, EC 2.1.2.-
   ATP + Formate + GAR -> ADP + Phosphate + H+ + N-Formyl-GAR  (cytosol_0)
   Genes: Photobacterium_phosphoreum_A38_bc82__testmultiplegenomes.RAST.CDS.613
Subsystem: superpathway of purine nucleotides de novo biosynthesis II

1. thiamin phosphate synthase, EC 2.5.1.3
   2 H+ + 4-Amino-2-methyl-5-diphosphomethylpyrimidine + (2R,5Z)-4-methyl-5-[2-(phosphonatooxy)ethylidene]-2,5-dihydro-1,3-thiazole-2-carboxylate -> CO2 + PPi + Thiamine phosphate  (cytosol_0)
   Genes: Photobacterium_phosphoreum_A38_bc82__testmultiplegenomes.RAST.CDS.4441 or Photobacterium_phosphoreum_A38_bc82__testmultiplegenomes.RAST.CDS.2354
Subsystem: thiamine diphosphate biosynthesis I (E. coli)

1. 4-amino-5-aminomethyl-2-methylpyrimidine aminohydrolase, EC 3.5.99.2
   H2O + H+ + (4-amino-2-methylpyrimidin-5-yl)methanaminium <-> NH3 + Toxopyrimidine  (cytosol_0)
   Genes: Photobacterium_phosphoreum_A38_bc82__testmultiplegenomes.RAST.CDS.4439
Subsystem: base-degraded thiamine salvage

1. ATP:[ThiS] adenylyltransferase, EC 2.7.7.73, 2.7.7.M15
   PPi + Adenylated-ThiS-Proteins -> ATP + C-terminal Gly-Gly residue  (cytosol_0)
   Genes: Photobacterium_phosphoreum_A38_bc82__testmultiplegenomes.RAST.CDS.2353
2. thiazole synthase, EC 2.8.1.10
   2 H2O + H+ + (2R,5Z)-4-methyl-5-[2-(phosphonatooxy)ethylidene]-2,5-dihydro-1,3-thiazole-2-carboxylate + C-terminal Gly-Gly residue -> 1-deoxy-D-xylulose5-phosphate + Iminoglycine + C-terminal Gly-NH-CH(2)-C(O)SH residue  (cytosol_0)
   Genes: Photobacterium_phosphoreum_A38_bc82__testmultiplegenomes.RAST.CDS.2351
Subsystem: thiazole biosynthesis II (aerobic bacteria)

1. rxn41683_c0
   H+ + Molybdopterin + Mo-molybdopterin <-> H2O + bis(molybdenum cofactor)  (cytosol_0)
   Genes: Photobacterium_phosphoreum_A38_bc82__testmultiplegenomes.RAST.CDS.786
2. rxn44539_c0, EC 2.7.7.77
   2 GTP + bis(molybdenum cofactor) <-> 2 PPi + bis(guanylyl molybdopterin) cofactor  (cytosol_0)
   Genes: Photobacterium_phosphoreum_A38_bc82__testmultiplegenomes.RAST.CDS.786
Subsystem: bis(guanylyl molybdenum cofactor) biosynthesis

1. RXN-8243
   H2O2 + 2-Oxo-6-aminocaproate -> H2O + CO2 + 5-Aminopentanoate  (cytosol_0)
   Genes: unknown gene
Subsystem: L-lysine degradation VII

1. molybdenum cofactor cytidylyltransferase, EC 2.7.7.76
   CTP + Mo-molybdopterin <-> PPi + MCD  (cytosol_0)
   Genes: Photobacterium_phosphoreum_A38_bc82__testmultiplegenomes.RAST.CDS.4773
Subsystem: cytidylyl molybdenum cofactor biosynthesis

1. rxn46694_c0, EC 2.5.1.129
   FMNH2 + DMAP <-> Phosphate + 3,3,4,5-tetramethyl-7-[(2S,3S,4R)-2,3,4-trihydroxy-5-(phosphonatooxy)pentyl]-2,3-dihydro-1H,7H-naphtho[1,8-fg]pteridine-9,11(8H,10H)-dione  (cytosol_0)
   Genes: Photobacterium_phosphoreum_A38_bc82__testmultiplegenomes.RAST.CDS.2096
Subsystem: prenylated FMNH2 biosynthesis

1. L-lysine:8-amino-7-oxononanoate aminotransferase, EC 2.6.1.105
   L-Lysine + 8-Amino-7-oxononanoate <-> 7-8-Diaminononanoate + Allysine  (cytosol_0)
   Genes: Photobacterium_phosphoreum_A38_bc82__testmultiplegenomes.RAST.CDS.1084
Subsystem: biotin biosynthesis II

1. rxn42709_c0, EC 4.1.99.19
   NADPH + S-Adenosyl-L-methionine + L-Tyrosine <-> NADP + L-Methionine + p-Cresol + 5'-Deoxyadenosine + Iminoglycine  (cytosol_0)
   Genes: Photobacterium_phosphoreum_A38_bc82__testmultiplegenomes.RAST.CDS.2350 or Photobacterium_phosphoreum_A38_bc82__testmultiplegenomes.RAST.CDS.2349
Subsystem: thiazole biosynthesis I (facultative anaerobic bacteria)

1. MobA, EC 2.7.7.77
   GTP + Mo-molybdopterin <-> PPi + MGD  (cytosol_0)
   Genes: Photobacterium_phosphoreum_A38_bc82__testmultiplegenomes.RAST.CDS.786
Subsystem: guanylyl molybdenum cofactor biosynthesis

1. pyruvate:NAD+ 2-oxidoreductase (CoA-acetylating), EC 1.2.1.-, 1.2.1.M10, 1.2.4.1
   NAD + CoA + Pyruvate -> NADH + CO2 + Acetyl-CoA  (cytosol_0)
   Genes: Photobacterium_phosphoreum_A38_bc82__testmultiplegenomes.RAST.CDS.2878 or Photobacterium_phosphoreum_A38_bc82__testmultiplegenomes.RAST.CDS.2880 or Photobacterium_phosphoreum_A38_bc82__testmultiplegenomes.RAST.CDS.2879
Subsystem: pyruvate fermentation to acetate and lactate I

1. S methyl 5 thioadenosine amidohydrolase, EC 3.5.4.31
   H2O + H+ + 5-Methylthioadenosine -> NH3 + 5'-Deoxy-5'-methylthioinosine  (cytosol_0)
   Genes: Photobacterium_phosphoreum_A38_bc82__testmultiplegenomes.RAST.CDS.3730 or Photobacterium_phosphoreum_A38_bc82__testmultiplegenomes.RAST.CDS.4530 or Photobacterium_phosphoreum_A38_bc82__testmultiplegenomes.RAST.CDS.4529
Subsystem: S-methyl-5'-thioadenosine degradation III

1. tungstate transport via ABC system (periplasm), EC 7.3.2.g
   H2O [cytosol_0] + ATP [cytosol_0] + tungstate [extracellular_0] -> ADP [cytosol_0] + Phosphate [cytosol_0] + H+ [cytosol_0] + tungstate [cytosol_0]
   Genes: Photobacterium_phosphoreum_A38_bc82__testmultiplegenomes.RAST.CDS.785 or Photobacterium_phosphoreum_A38_bc82__testmultiplegenomes.RAST.CDS.784 or Photobacterium_phosphoreum_A38_bc82__testmultiplegenomes.RAST.CDS.783
Subsystem: bis(tungstenpterin) cofactor biosynthesis

1. rxn43581_c0, EC 1.17.7.3
   H2O + 1-Hydroxy-2-methyl-2-butenyl 4-diphosphate + Oxidized-flavodoxins <-> 2 H+ + 2-C-methyl-D-erythritol2-4-cyclodiphosphate + Reduced-flavodoxins  (cytosol_0)
   Genes: Photobacterium_phosphoreum_A38_bc82__testmultiplegenomes.RAST.CDS.1711
Subsystem: methylerythritol phosphate pathway I

1. UDP-2-acetamido-2,6-dideoxy-beta-L-talose 2-epimerase, EC 5.1.3.28
   UDP-2-acetamido-2,6-dideoxy-beta-L-talose <-> UDP-2-acetamido-2,6-dideoxy-L-galactose(2-)  (cytosol_0)
   Genes: Photobacterium_phosphoreum_A38_bc82__testmultiplegenomes.RAST.CDS.3357
Subsystem: UDP-N-acetyl-beta-L-fucosamine biosynthesis

1. octanoyl:GcvH transferase, EC 2.3.1.181
   Octanoyl-ACP + Gcv-H <-> H+ + ACP + N(6)-octanoyl-L-lysine residue  (cytosol_0)
   Genes: Photobacterium_phosphoreum_A38_bc82__testmultiplegenomes.RAST.CDS.3178
Subsystem: lipoate biosynthesis and incorporation III (Bacillus)

1. rxn42682_c0, EC 1.14.13.195
   NADPH + O2 + Ornithine <-> H2O + NADP + (2S)-2-azaniumyl-5-(hydroxyamino)pentanoate  (cytosol_0)
   Genes: Photobacterium_phosphoreum_A38_bc82__testmultiplegenomes.RAST.CDS.4505
Subsystem: pyoverdine I biosynthesis

1. Fe2 plus NAD plus oxidoreductase, EC 1.16.1.7
   2 Fe2+ + NAD + H+ <-> 2 fe3 + NADH  (cytosol_0)
   Genes: unknown gene
Subsystem: iron reduction and absorption